# Itpr1
Organism: Rattus norvegicus (translated from human by orthology)
Evidence: text mining, prediction, high-throughput screens or automatic expansion of pathway diagrams; not curated as such by hand
Identifier: P29994
Protein name: Inositol 1,4,5-trisphosphate-gated calcium channel ITPR1

Text-mined or predicted regulation:
Phosphorylation at Ser1756 by Ngf [REACH; PMID 29789638]; Prkg2 [Sparser; PMID 30052626]